# Limonene and pinene degradation - Oceanisphaera avium
KEGG pathway ocm00903
Organism: Oceanisphaera avium (Prokaryotes > Bacteria > other Gammaproteobacteria > Oceanisphaera)
Projected from a reference pathway through KEGG orthologs, so not all of it need apply to this organism.
Class: Metabolism > Metabolism of terpenoids and polyketides

Reactions:
- (3S,6R)-6-Isopropenyl-3-methyl-2-oxo-oxepanone => (5R)-6-Hydroxy-5-isopropenyl-2-methylhexanoate. (3S,6R)-6-Isopropenyl-3-methyl-2-oxo-oxepanone + H2O <=> (5R)-6-Hydroxy-5-isopropenyl-2-methylhexanoate (R06391, EC 3.1.1.83). Catalysed by epsilon-lactone hydrolase: CBP12_03720.
- (4R,7R)-4-Isopropenyl-7-methyl-2-oxo-oxepanone => (3R)-6-Hydroxy-3-isopropenyl-heptanoate. (4R,7R)-4-Isopropenyl-7-methyl-2-oxo-oxepanone + H2O <=> (3R)-6-Hydroxy-3-isopropenyl-heptanoate (R06390, EC 3.1.1.83). Catalysed by epsilon-lactone hydrolase: CBP12_03720.
- (3S,6S)-6-Isopropenyl-3-methyl-2-oxo-oxepanone => (5S)-6-Hydroxy-5-isopropenyl-2-methylhexanoate. (3S,6S)-6-Isopropenyl-3-methyl-2-oxo-oxepanone + H2O <=> (5S)-6-Hydroxy-5-isopropenyl-2-methylhexanoate (R06393, EC 3.1.1.83). Catalysed by epsilon-lactone hydrolase: CBP12_03720.
- (4S,7R)-4-Isopropenyl-7-methyl-2-oxo-oxepanone => (3S)-6-Hydroxy-3-isopropenyl-heptanoate. (4S,7R)-4-Isopropenyl-7-methyl-2-oxo-oxepanone + H2O <=> (3S)-6-Hydroxy-3-isopropenyl-heptanoate (R06392, EC 3.1.1.83). Catalysed by epsilon-lactone hydrolase: CBP12_03720.
